Pathway: Mismatch repair - Streptomyces platensis
KEGG pathway spla03430
Organism: Streptomyces platensis (Prokaryotes > Bacteria > Actinomycetota > Streptomyces)
Genes are placed on KEGG's reference pathway by orthology. The organism may not use every step.
Only part of this genome's gene assignments is listed here.
Class: Genetic Information Processing > Replication and repair

Genes
  ligA (CP981_27300): NAD-dependent DNA ligase LigA [K01972; EC 6.5.1.2]
  CP981_10220: DNA polymerase III subunit alpha [K02337; EC 2.7.7.7]
  CP981_30010: DNA polymerase III subunit alpha [K02337; EC 2.7.7.7]
  CP981_19620: DNA polymerase III subunit beta [K02338; EC 2.7.7.7]
  holA (CP981_13180): DNA polymerase III subunit delta [K02340; EC 2.7.7.7]
  CP981_21510: DNA polymerase III subunit delta' [K02341; EC 2.7.7.7]
  CP981_07330: 3'-5' exonuclease [K02342; EC 2.7.7.7]
  CP981_09185: DEDDh family exonuclease [K02342; EC 2.7.7.7]
  CP981_29915: 3'-5' exonuclease [K02342; EC 2.7.7.7]
  CP981_21060: DNA polymerase III subunit gamma and tau [K02343; EC 2.7.7.7]
  ssb (CP981_19780): single-strand DNA-binding protein [K03111]
  CP981_25160: exodeoxyribonuclease VII large subunit [K03601; EC 3.1.11.6]
  CP981_25155: exodeoxyribonuclease VII small subunit [K03602; EC 3.1.11.6]
  CP981_00055: hypothetical protein [K03657; EC 5.6.2.4]
  pcrA (CP981_23785): DNA helicase PcrA [K03657; EC 5.6.2.4]
  CP981_25730: ATP-dependent helicase [K03657; EC 5.6.2.4]
  CP981_25755: ATP-dependent DNA helicase UvrD2 [K03657; EC 5.6.2.4]
